Organism: Trifolium pratense
Source: MapMan bin assignment (PLAZA 5.0)

Genes assigned to this bin (7):
TPR.G20049, TPR.G2032, TPR.G21731, TPR.G24000, TPR.G25595, TPR.G34045, TPR.G6411

MapMan bin: RNA processing > mRNA sequestration > mRNA endoribonuclease (G3BP)
Identifier: 16.8.1
Parent bin: RNA processing > mRNA sequestration
